Tyrosine metabolism - Methanobrevibacter arboriphilus
KEGG pathway maro00350
Organism: Methanobrevibacter arboriphilus (Prokaryotes > Archaea > Methanobacteriota > Methanobrevibacter)
Genes are placed on KEGG's reference pathway by orthology. The organism may not use every step.
Only part of this genome's gene assignments is listed here.
Class: Metabolism > Amino acid metabolism

Reactions:
* L-Tyrosine <=> 3-(4-Hydroxyphenyl)pyruvate. L-Tyrosine + 2-Oxoglutarate <=> 3-(4-Hydroxyphenyl)pyruvate + L-Glutamate (R00734, EC 2.6.1.1, 2.6.1.9). Catalysed by aspartate aminotransferase: MarbSA_06960; histidinol-phosphate aminotransferase: MarbSA_09640.
* L-Tyrosine => Tyramine. L-Tyrosine <=> Tyramine + CO2 (R00736, EC 4.1.1.25). Catalysed by tyrosine decarboxylase / aspartate 1-decarboxylase: MarbSA_15800.
